Sulfur metabolism - Methanohalophilus mahii
KEGG pathway mmh00920
Organism: Methanohalophilus mahii (Prokaryotes > Archaea > Methanobacteriota > Methanohalophilus)
The steps and any description are KEGG's general ones. This genome's genes are matched to them by orthology.
Class: Metabolism > Energy metabolism

Reactions
* Sulfate <=> Adenylyl sulfate. ATP + Sulfate <=> Diphosphate + Adenylyl sulfate (R00529, EC 2.7.7.4). Catalysed by sulfate adenylyltransferase: Mmah_0705.
* 3'-Phosphoadenylyl sulfate => Sulfite. Thioredoxin + 3'-Phosphoadenylyl sulfate <=> Thioredoxin disulfide + Sulfite + Adenosine 3',5'-bisphosphate (R02021, EC 1.8.4.8). Catalysed by phosphoadenosine phosphosulfate reductase: Mmah_0704, Mmah_1632, Mmah_0161.
* Sulfite <=> Hydrogen sulfide. Hydrogen sulfide + 3 NADP+ + 3 H2O <=> Sulfite + 3 NADPH + 3 H+ (R00858, EC 1.8.1.2). Catalysed by anaerobic sulfite reductase subunit C: Mmah_0703, Mmah_0475.
* Sulfite <=> Hydrogen sulfide. Sulfite + 3 NADH + 3 H+ <=> Hydrogen sulfide + 3 NAD+ + 3 H2O (R10146). Catalysed by anaerobic sulfite reductase subunit C: Mmah_0703, Mmah_0475.
* Hydrogen sulfide => Polysulfide. n Hydrogen sulfide + n Quinone <=> Polysulfide + n Hydroquinone (R10152, EC 1.8.5.4). Catalysed by sulfide:quinone oxidoreductase: Mmah_0422.
* Methanethiol => Dimethyl sulfide. S-Adenosyl-L-methionine + Methanethiol <=> S-Adenosyl-L-homocysteine + Dimethyl sulfide (R11546, EC 2.1.1.334). Catalysed by methanethiol S-methyltransferase: Mmah_1061.
* L-Homoserine => O-Succinyl-L-homoserine. Succinyl-CoA + L-Homoserine <=> CoA + O-Succinyl-L-homoserine (R01777, EC 2.3.1.46). Catalysed by homoserine O-acetyltransferase/O-succinyltransferase: Mmah_0386.

Other genes on the map
* Mmah_0324: aliphatic sulfonates family ABC transporter, periplasmic ligand-binding protein [K15553]
* Mmah_0325: binding-protein-dependent transport systems inner membrane component [K15554]
* Mmah_0326: ABC transporter related protein [K15555; EC 7.6.2.14]
